A KEGG organism pathway
Organism: Candidatus Rickettsiella viridis (Prokaryotes > Bacteria > other Gammaproteobacteria > Rickettsiella)
Projected from a reference pathway through KEGG orthologs, so not all of it need apply to this organism.

Reactions
  Phenylpyruvate <=> L-Phenylalanine. L-Phenylalanine + 2-Oxoglutarate <=> Phenylpyruvate + L-Glutamate (R00694, EC 2.6.1.1, 2.6.1.9). Catalysed by aspartate aminotransferase: aspC (RVIR1_04840); histidinol-phosphate aminotransferase: hisC (RVIR1_02120).
  3-(4-Hydroxyphenyl)pyruvate <=> L-Tyrosine. L-Tyrosine + 2-Oxoglutarate <=> 3-(4-Hydroxyphenyl)pyruvate + L-Glutamate (R00734, EC 2.6.1.1, 2.6.1.9). Catalysed by aspartate aminotransferase: aspC; histidinol-phosphate aminotransferase: hisC.

This pathway is Phenylalanine, tyrosine and tryptophan biosynthesis - Candidatus Rickettsiella viridis.
KEGG pathway rvi00400
Class: Metabolism > Amino acid metabolism
